EMBL GEMs Agromyces cerinus subsp cerinus DSM 8595: Folate Metabolism
Organism: Agromyces cerinus subsp cerinus DSM 8595
13 reactions and 12 genes.
The model file names no subsystems; reactions are grouped by the subsystem or pathway that their identifiers have in BiGG, VMH, KEGG or MetaCyc, so a group may be only a fragment of its pathway.

- NADPH + Folate => 7,8-Dihydrofolate + NADP+ in the cytosol. Folate reductase (EC 1.5.1.3), encoded by WP_074261125.1.
- Glycolaldehyde + H2O + NAD+ => Glycolate + 2 H+ + NADH in the cytosol. Glycolaldehyde dehydrogenase (EC 1.2.1.21), encoded by WP_074261356.1 or WP_084184054.1.
- ATP + 2 Amino 4 hydroxy 6 hydroxymethyl 7 8 dihydropteridine => AMP + H+ + 2 Amino 4 hydroxy 6 hydroxymethyl 7 8 dihydropteridine diphosphate in the cytosol. 2-amino-4-hydroxy-6-hydroxymethyldihydropteridine diphosphokinase, encoded by WP_074260004.1.
- 4-Aminobenzoate + 2 Amino 4 hydroxy 6 hydroxymethyl 7 8 dihydropteridine diphosphate => Dihydropteroate + Diphosphate in the cytosol. Dihydropteroate synthase (EC 2.5.1.15), encoded by WP_074260003.1 or WP_074260004.1 or WP_074261715.1.
- 5-Formyltetrahydrofolate + H+ => H2O + 5,10-Methenyltetrahydrofolate in the cytosol. Aminomethyltransferase (EC 2.1.2.10), encoded by WP_074261439.1.
- H2O + 5,10-Methenyltetrahydrofolate <=> 10-Formyltetrahydrofolate + H+ in the cytosol. Methenyltetrahydrofolate cyclohydrolase (EC 3.5.4.9), encoded by WP_074260203.1.
- 10-Formyltetrahydrofolate + H2O => Formate + H+ + 5,6,7,8-Tetrahydrofolate in the cytosol. Formyltetrahydrofolate deformylase (EC 3.5.1.10), encoded by WP_074260192.1.
- Glycine + NAD+ + 5,6,7,8-Tetrahydrofolate => CO2 + 5,10-Methylenetetrahydrofolate + NADH + Ammonium in the cytosol. Glycine Cleavage System (EC 2.1.2.10), encoded by WP_074261438.1.
- 5,10-Methylenetetrahydrofolate + NADP+ <=> 5,10-Methenyltetrahydrofolate + NADPH in the cytosol. Methylenetetrahydrofolate dehydrogenase (NADP) (EC 1.5.1.5), encoded by WP_074260203.1.
- H2O + 5,10-Methenyltetrahydrofolate => 5-Formyltetrahydrofolate + H+ in the cytosol. Tetrahydrofolate aminomethyltransferase (EC 2.1.2.10), no gene assigned.
- 5-Formyltetrahydrofolate + ATP => ADP + 5,10-Methenyltetrahydrofolate + Phosphate in the cytosol. 5 formethyltetrahydrofolate cyclo ligase (EC 6.3.3.2), encoded by WP_074261691.1.
- 5,10-Methylenetetrahydrofolate + NAD+ => 5,10-Methenyltetrahydrofolate + NADH in the cytosol. Methylenetetrahydrofolate dehydrogenase  NAD (EC 1.5.1.15), encoded by WP_074260203.1.
- 2 H+ + 5,10-Methylenetetrahydrofolate + NADPH => 5-Methyltetrahydrofolate + NADP+ in the cytosol. 5 10 methylenetetrahydrofolatereductase  NADPH (EC 1.5.1.20), encoded by WP_074261103.1.

Genes: WP_074260003.1, WP_074260004.1, WP_074261715.1, WP_074261125.1, WP_074261439.1, WP_074261691.1, WP_074260192.1, WP_074261356.1, WP_084184054.1, WP_074261438.1, WP_074260203.1, WP_074261103.1